MapMan bin: Coenzyme metabolism > thiamine pyrophosphate biosynthesis > thiamine diphosphate transporter
Species: Zea mays
Database: MapMan bin assignment (MapMan store resource 537)
Identifier: 7.2.6
Parent bin: Coenzyme metabolism > thiamine pyrophosphate biosynthesis

Genes assigned to this bin (2):
- LOC100194395 (mitochondrial thiamine diphosphate carrier 1)
- LOC103650800 (mitochondrial thiamine diphosphate carrier 2-like)
